MapMan bin: RNA processing > RNA modification > tRNA methylation > tRNA uridine-methyltransferase (TRM2)
Species: Durio zibethinus
Database: MapMan bin assignment (PLAZA 5.0)
Identifier: 16.5.7.7
Parent bin: RNA processing > RNA modification > tRNA methylation

Genes assigned to this bin (2):
- Duzib168G0972
- Duzib192G0447
